Selenocompound metabolism - Desulfocurvibacter africanus subsp. africanus
KEGG pathway daf00450
Organism: Desulfocurvibacter africanus subsp. africanus (Prokaryotes > Bacteria > Thermodesulfobacteriota > Desulfocurvibacter)
Projected from a reference pathway through KEGG orthologs, so not all of it need apply to this organism.
Only part of this genome's gene assignments is listed here.
Class: Metabolism > Metabolism of other amino acids

Reactions
* Hydrogen selenide => Selenophosphoric acid. ATP + Hydrogen selenide + H2O <=> AMP + Selenophosphoric acid + Orthophosphate (R03595, EC 2.7.9.3). Catalysed by selenide, water dikinase: Desaf_2223.
* L-Seryl-tRNA(Sec) + Selenophosphoric acid => L-Selenocysteinyl-tRNA(Sec). L-Seryl-tRNA(Sec) + Selenophosphoric acid <=> L-Selenocysteinyl-tRNA(Sec) + Orthophosphate (R08219, EC 2.9.1.1). Catalysed by L-seryl-tRNA(Ser) seleniumtransferase: Desaf_0074.
* Selenate => Adenylyl selenate. ATP + Selenate <=> Diphosphate + Adenylyl selenate (R04929, EC 2.7.7.4). Catalysed by sulfate adenylyltransferase: Desaf_2972.
* L-Selenomethionine => Selenomethionyl-tRNA(Met). ATP + L-Selenomethionine + tRNA(Met) <=> AMP + Diphosphate + Selenomethionyl-tRNA(Met) (R04773, EC 6.1.1.10). Catalysed by methionyl-tRNA synthetase: Desaf_2764.
